Organism: Thermococcus kodakarensis KOD1, genome GCF_000009965.1 (Euryarchaeota); 6 of 11 orthologous groups of one pathway present.

- SsnA, Cytosine deaminase (COG0402; EC 3.5.4.1): TK_RS03745 (WP_011249709.1, 401 aa), TK_RS09465 (WP_011250842.1, 424 aa)
- Upp, Uracil phosphoribosyltransferase (COG0035; EC 2.4.2.9): TK_RS11745 (WP_011250238.1, 230 aa)
- DeoA, Thymidine phosphorylase (COG0213; EC 2.4.2.4): TK_RS01735 (WP_011249307.1, 503 aa)
- NrdA, Ribonucleotide reductase alpha subunit (COG0209; EC 1.17.4.1): TK_RS08680 (WP_011250687.1, 1746 aa)
- Tdk, Thymidine kinase (COG1435; EC 2.7.1.21): TK_RS06540 (WP_048053721.1, 194 aa)
- Udp, Uridine phosphorylase (COG2820; EC 2.4.2.3): TK_RS07360 (WP_011250430.1, 277 aa)
Not found in this genome: Cdd (COG0295), PyrR (COG2065), Udk (COG0572), NrdB (COG0208), URH1 (COG1957)

Pathway or system: Pyrimidine salvage.
